Malonyl-CoA biosynthesis in Halalkalibacter akibai JCM 9157

Class: Lipid metabolism. Proteins placed by automatic annotation (unreviewed entries).

Sub-pathway: malonyl-CoA from acetyl-CoA
Step 1 of 1: biotin carboxylase (EC 6.3.4.14). Genes: JCM9157_3502 (W4QW57)
  N(6)-biotinyl-L-lysyl-[protein] + hydrogencarbonate + ATP = N(6)-carboxybiotinyl-L-lysyl-[protein] + ADP + phosphate + H(+) [RHEA:13501]
Step 1 of 1: acetyl-CoA carboxytransferase (EC 2.1.3.15). Genes: accA (JCM9157_1156, W4QR45), accD (JCM9157_1157, W4QS10)
  N(6)-carboxybiotinyl-L-lysyl-[protein] + acetyl-CoA = N(6)-biotinyl-L-lysyl-[protein] + malonyl-CoA [RHEA:54728]
